Pathway: Arrhythmogenic right ventricular cardiomyopathy - Heterocephalus glaber (naked mole-rat)
KEGG pathway hgl05412
Organism: Heterocephalus glaber (naked mole-rat) (Eukaryotes > Animals > Mammals > Rodents)
Genes are placed on KEGG's reference pathway by orthology. The organism may not use every step.
Class: Human Diseases > Cardiovascular disease

Arrhythmogenic right ventricular cardiomyopathy (ARVC) is an inherited heart muscle disease that may result in arrhythmia, heart failure, and sudden death. The hallmark pathological findings are progressive myocyte loss and fibrofatty replacement, with a predilection for the right ventricle. A number of genetic studies have identified mutations in various components of the cardiac desmosome that have important roles in the pathogenesis of ARVC. Disruption of desmosomal function by defective proteins might lead to death of myocytes under mechanical stress. The myocardial injury may be accompanied by inflammation. Since regeneration of cardiac myocytes is limited, repair by fibrofatty replacement occurs. Several studies have implicated that desmosome dysfunction results in the delocalization and nuclear translocation of plakoglobin. As a result, competition between plakoglobin and beta-catenin will lead to the inhibition of Wnt/beta-catenin signaling, resulting in a shift from a myocyte fate towards an adipocyte fate of cells. The ryanodine receptor plays a crucial part in electromechanical coupling by control of release of calcium from the sarcoplasmic reticulum into the cytosol. Therefore, defects in this receptor could result in an imbalance of calcium homeostasis that might trigger cell death.

## Interactions and regulation (reference wiring, genes placed by orthology)
Key: -> activation, -| inhibition, => induced expression, =| repressed expression, --- binding, -+- dissociation, ..> indirect effect, -/- lost interaction, ... state change.
Lama1/Lama2 --- Dag1
Dag1 --- Dag1
Sspn --- the complex of Sgcd + Sgcg/Sgcz + Sgcb + Sgca/Sgce
the complex of Sgcd + Sgcg/Sgcz + Sgcb + Sgca/Sgce --- Dag1
Dmd --- Dag1
Cav3 --- Nos1
Nos1 --- the complex of Snta1/Sntb1/Sntb2 + Dtna + Dmd
Calcium cation -> Ryr2
Cdh2 --- Cdh2
Ctnnb1 -> Tcf7 group (Tcf7, Tcf7l1, Tcf7l2, Lef1)
Jup -> Tcf7 group
Dsc2 -/- Dsc2
Dsg2 -/- Dsg2
Dsc2 -/- Dsg2
Gja1 --- Gja1
Dsg2 -/- Dsc2

## Genes
Ctnnb1 (101720578): catenin beta 1 [K02105]
Tcf7 (101707882): transcription factor 7 (T-cell specific, HMG-box) [K02620]
Tcf7l1 (101699909): transcription factor 7 like 1 [K04490]
Tcf7l2 (101710380): transcription factor 7 like 2 [K04491]
Lef1 (101711023): lymphoid enhancer binding factor 1 [K04492]
Cacna1c (101717129): calcium voltage-gated channel subunit alpha1 C [K04850]
Cacna1d (101714832): calcium voltage-gated channel subunit alpha1 D [K04851]
Cacna1f (101722090): calcium voltage-gated channel subunit alpha1 F [K04853]
Cacna1s (101726232): calcium voltage-gated channel subunit alpha1 S [K04857]
Cacna2d1 (101708369): calcium voltage-gated channel auxiliary subunit alpha2delta 1 [K04858]
Cacna2d2 (101710707): calcium voltage-gated channel auxiliary subunit alpha2delta 2 [K04859]
Cacna2d3 (101712827): calcium voltage-gated channel auxiliary subunit alpha2delta 3 [K04860]
Cacna2d4 (101705589): calcium voltage-gated channel auxiliary subunit alpha2delta 4 [K04861]
Cacnb1 (101714578): calcium voltage-gated channel auxiliary subunit beta 1 [K04862]
Cacnb2 (101713647): calcium voltage-gated channel auxiliary subunit beta 2 [K04863]
Cacnb3 (101696342): calcium voltage-gated channel auxiliary subunit beta 3 [K04864]
Cacnb4 (101723713): calcium voltage-gated channel auxiliary subunit beta 4 [K04865]
Cacng1 (101714630): calcium voltage-gated channel auxiliary subunit gamma 1 [K04866]
Cacng2 (101700752): calcium voltage-gated channel auxiliary subunit gamma 2 [K04867]
Cacng3 (101723508): calcium voltage-gated channel auxiliary subunit gamma 3 [K04868]
Cacng4 (101714984): calcium voltage-gated channel auxiliary subunit gamma 4 [K04869]
Cacng5 (101715359): calcium voltage-gated channel auxiliary subunit gamma 5 [K04870]
Cacng6 (101722990): calcium voltage-gated channel auxiliary subunit gamma 6 [K04871]
Cacng7 (101697969): calcium voltage-gated channel auxiliary subunit gamma 7 [K04872]
Cacng8 (101723340): calcium voltage-gated channel auxiliary subunit gamma 8 [K04873]
Ryr2 (101703865): ryanodine receptor 2 [K04962]
Lama1 (101717328): laminin, alpha 1/2 [K05637]
Lama2 (101725515): laminin, alpha 1/2 [K05637]
Ctnna2 (101714477): catenin alpha 2 [K05691]
Ctnna1 (101715878): catenin alpha 1 [K05691]
Ctnna3 (101724879): catenin alpha 3 [K05691]
Actg1 (101702483): actin gamma 1 [K05692]
Actb (101717255): actin beta [K05692]
Itgb1 (101711253): integrin subunit beta 1 [K05719]
Slc8a3 (101700465): solute carrier family 8 member A3 [K05849]
Slc8a2 (101708998): solute carrier family 8 member A2 [K05849]
Slc8a1 (101711105): solute carrier family 8 member A1 [K05849]
Atp2a1 (101716306): ATPase sarcoplasmic/endoplasmic reticulum Ca2+ transporting 1 [K05853; EC 7.2.2.10]
Atp2a2 (101720630): ATPase sarcoplasmic/endoplasmic reticulum Ca2+ transporting 2 [K05853; EC 7.2.2.10]
Atp2a3 (101726683): ATPase sarcoplasmic/endoplasmic reticulum Ca2+ transporting 3 [K05853; EC 7.2.2.10]
Dag1 (101714190): dystroglycan 1 [K06265]
Itga2b (101714332): integrin subunit alpha 2b [K06476]
Itga1 (101703242): integrin subunit alpha 1 [K06480]
Itga2 (101702532): integrin subunit alpha 2 [K06481]
Itga3 (101699399): integrin subunit alpha 3 [K06482]
Itga4 (101709723): integrin subunit alpha 4 [K06483]
Itga5 (101714885): integrin subunit alpha 5 [K06484]
Itga6 (101705215): integrin subunit alpha 6 [K06485]
Itgav (101717672): integrin subunit alpha V [K06487]
Itgb3 (101715910): integrin subunit beta 3 [K06493]
Itgb4 (101697313): integrin subunit beta 4 [K06525]
Itga7 (101702836): integrin subunit alpha 7 [K06583]
Itga8 (101724376): integrin subunit alpha 8 [K06584]
Itga9 (101717104): integrin subunit alpha 9 [K06585]
Itga10 (101701994): integrin subunit alpha 10 [K06586]
Itga11 (101710116): integrin subunit alpha 11 [K06587]
Itgb5 (101702445): integrin subunit beta 5 [K06588]
Itgb6 (101701540): integrin subunit beta 6 [K06589]
Itgb7 (101719620): integrin subunit beta 7 [K06590]
Itgb8 (101703316): integrin subunit beta 8 [K06591]
Cdh2 (101700672): cadherin 2 [K06736]
Gja1 (101726706): gap junction alpha-1 protein [K07372]
Dsg2 (101696639): desmoglein 2 [K07597]
Dsc2 (101698754): desmocollin 2 [K07601]
Des (101716469): desmin [K07610]
Jup (101705595): junction plakoglobin [K10056]
Dmd (101715920): dystrophin [K10366]
Dsp (101708187): desmoplakin [K10381]
Sgcd (101712896): delta-sarcoglycan [K12563]
Sgcg (101700577): gamma-sarcoglycan [K12564]
Sgca (101702821): alpha-sarcoglycan [K12565]
Sgcb (101704913): beta-sarcoglycan [K12566]
Emd (101700947): emerin [K12569]
Lmna (101704567): lamin A/C [K12641]
Pkp2 (101710970): plakophilin 2 [K12642]
Cav3 (101716522): caveolin 3 [K12959]
Nos1 (101711993): nitric oxide synthase 1 [K13240; EC 1.14.13.39]
Actn3 (101720678): actinin alpha 3 [K21073]
Actn2 (101721630): actinin alpha 2 [K21073]
Sspn (101717409): sarcospan [K22194]
Snta1 (101721241): alpha-syntrophin [K24063]
Sntb1 (101715580): beta-syntrophin [K24064]
Sntb2 (101717267): beta-syntrophin [K24064]
Dtna (101702677): dystrobrevin alpha [K26998]
Sgce (101723078): epsilon-sarcoglycan [K27061]
Sgcz (101713331): zeta-sarcoglycan [K27062]
